FMN biosynthesis in Spirosoma aureum

Class: Cofactor biosynthesis. Proteins placed by automatic annotation (unreviewed entries).

Sub-pathway: FMN from riboflavin (ATP route)
Step 1 of 1: riboflavin kinase (EC 2.7.1.26); FAD synthase (EC 2.7.7.2). Genes: G8759_13425 (A0A6G9AMX4)
  riboflavin + ATP = FMN + ADP + H(+) [RHEA:14357]
  FMN + ATP + H(+) = FAD + diphosphate [RHEA:17237]
